Organism: Microbulbifer yueqingensis. Proteins placed by automatic annotation (unreviewed entries).

Sub-pathway: thiamine phosphate from 4-amino-2-methyl-5-diphosphomethylpyrimidine and 4-methyl-5-(2-phosphoethyl)-thiazole
Step 1 of 1: thiamine phosphate synthase (EC 2.5.1.3). Genes: thiE (SAMN05216212_0218, A0A1G8UPE2)
  4-methyl-5-(2-phosphooxyethyl)-thiazole + 4-amino-2-methyl-5-(diphosphooxymethyl)pyrimidine + H(+) = thiamine phosphate + diphosphate [RHEA:22328]
  2-[(2R,5Z)-2-carboxy-4-methylthiazol-5(2H)-ylidene]ethyl phosphate + 4-amino-2-methyl-5-(diphosphooxymethyl)pyrimidine + 2 H(+) = thiamine phosphate + CO2 + diphosphate [RHEA:47844]
  2-(2-carboxy-4-methylthiazol-5-yl)ethyl phosphate + 4-amino-2-methyl-5-(diphosphooxymethyl)pyrimidine + 2 H(+) = thiamine phosphate + CO2 + diphosphate [RHEA:47848]

Sub-pathway: thiamine diphosphate from thiamine phosphate
Step 1 of 1: thiamine-phosphate kinase (EC 2.7.4.16). Genes: thiL (SAMN05216212_1288, A0A1G8XYB8)
  thiamine phosphate + ATP = thiamine diphosphate + ADP [RHEA:15913]

Not placed at a step:
Member: tRNA uracil 4-sulfurtransferase (EC 2.8.1.4). Genes: thiI (SAMN05216212_2169, A0A1G9B9X4)
  [ThiI sulfur-carrier protein]-S-sulfanyl-L-cysteine + a uridine in tRNA + 2 reduced [2Fe-2S]-[ferredoxin] + ATP + H(+) = [ThiI sulfur-carrier protein]-L-cysteine + a 4-thiouridine in tRNA + 2 oxidized [2Fe-2S]-[ferredoxin] + AMP + diphosphate [RHEA:24176]
  [ThiS sulfur-carrier protein]-C-terminal Gly-Gly-AMP + S-sulfanyl-L-cysteinyl-[cysteine desulfurase] + AH2 = [ThiS sulfur-carrier protein]-C-terminal-Gly-aminoethanethioate + L-cysteinyl-[cysteine desulfurase] + A + AMP + 2 H(+) [RHEA:43340]
Member: phosphomethylpyrimidine synthase (EC 4.1.99.17). Genes: thiC (SAMN05216212_0222, A0A1G8UPT5)
  5-amino-1-(5-phospho-beta-D-ribosyl)imidazole + S-adenosyl-L-methionine = 4-amino-2-methyl-5-(phosphooxymethyl)pyrimidine + CO + 5'-deoxyadenosine + formate + L-methionine + 3 H(+) [RHEA:24840]
Member: thiazole synthase (EC 2.8.1.10). Genes: thiG (SAMN05216212_0219, A0A1G8UPT3)
  [ThiS sulfur-carrier protein]-C-terminal-Gly-aminoethanethioate + 2-iminoacetate + 1-deoxy-D-xylulose 5-phosphate = [ThiS sulfur-carrier protein]-C-terminal Gly-Gly + 2-[(2R,5Z)-2-carboxy-4-methylthiazol-5(2H)-ylidene]ethyl phosphate + 2 H2O + H(+) [RHEA:26297]
Other members. Genes: SAMN05216212_0221 (A0A1G8UPI9), SAMN05216212_2464 (A0A1G9CCR9)

Pathway: thiamine diphosphate biosynthesis (cofactor biosynthesis) in Microbulbifer yueqingensis.
